Organism: Vigna radiata
Source: PlantRegMap
Method: promoter scan with the factor's binding motif, no further support

Genes with the motif in their promoter (1330):
Vradi01g00570, Vradi01g09160, Vradi08g23250, Vradi10g06270, Vradi10g09230, Vradi05g10670, Vradi06g03610, Vradi0303s00050, Vradi05g17370, Vradi07g07600, Vradi10g02790, Vradi10g07560, Vradi07g24840, Vradi11g02340, Vradi0365s00020, Vradi08g06500, Vradi06g05770, Vradi08g10810, Vradi0450s00100, Vradi07g29050, Vradi0153s00050, Vradi03g01180, Vradi07g05140, Vradi09g00470, Vradi07g29330,
Vradi04g07530, Vradi05g11910, Vradi05g04530, Vradi10g07280, Vradi05g12600, Vradi08g06230, Vradi03g09290, Vradi02g07230, Vradi05g11000, Vradi07g06480, Vradi0194s00100, Vradi02g04620, Vradi0179s00080, Vradi0695s00010, Vradi10g01610, Vradi01g13730, Vradi07g03910, Vradi06g00310, Vradi07g10170, Vradi07g07630, Vradi05g14250, Vradi11g12010, Vradi08g05960, Vradi08g04240, Vradi11g03280,
Vradi09g05290, Vradi0051s00170, Vradi08g07220, Vradi09g06710, Vradi10g00720, Vradi11g03430, Vradi0234s00260, Vradi0398s00040, Vradi09g07470, Vradi05g13700, Vradi07g17610, Vradi06g09840, Vradi05g14030, Vradi05g19840, Vradi07g20790, Vradi0198s00030, Vradi0048s00230, Vradi05g09190, Vradi11g13260, Vradi06g12930, Vradi10g05320, Vradi07g13340, Vradi0294s00090, Vradi08g10910, Vradi06g06450,
Vradi08g07900, Vradi05g01780, Vradi11g01220, Vradi09g05890, Vradi0253s00080, Vradi02g10510, Vradi06g08140, Vradi01g14040, Vradi08g18570, Vradi07g02400, Vradi06g06980, Vradi10g10670, Vradi06g01200, Vradi07g00800, Vradi03g08550, Vradi07g05660, Vradi0300s00020, Vradi05g03470, Vradi10g06660, Vradi10g05070, Vradi0176s00130, Vradi07g21930, Vradi01g10730, Vradi09g02020, Vradi02g00650,
Vradi10g04720, Vradi0048s00700, Vradi07g09900, Vradi01g14590, Vradi0252s00060, Vradi07g29750, Vradi10g00840, Vradi05g21320, Vradi04g01420, Vradi01g06270, Vradi08g06760, Vradi06g15000, Vradi09g04450, Vradi05g17800, Vradi05g05030, Vradi05g10740, Vradi07g25270, Vradi07g04430, Vradi0221s00050, Vradi01g00080, Vradi0246s00290, Vradi10g03350, Vradi04g10460, Vradi05g02830, Vradi06g07990,
Vradi0268s00090, Vradi02g14310, Vradi10g01890, Vradi11g08090, Vradi02g00170, Vradi06g02100, Vradi06g02550, Vradi01g05010, Vradi0492s00010, Vradi05g21550, Vradi01g01570, Vradi10g09610, Vradi10g01790, Vradi07g19690, Vradi10g10220, Vradi11g11940, Vradi1354s00010, Vradi06g02540, Vradi04g11020, Vradi07g12550, Vradi06g04500, Vradi02g00160, Vradi07g14160, Vradi04g03370, Vradi0300s00060,
Vradi08g22000, Vradi07g07740, Vradi04g10350, Vradi0282s00140, Vradi0223s00060, Vradi05g08650, Vradi02g03710, Vradi02g12820, Vradi06g06410, Vradi07g31430, Vradi09g09220, Vradi0171s00120, Vradi0154s00450, Vradi03g05960, Vradi06g08200, Vradi05g12300, Vradi09g03600, Vradi0327s00040, Vradi04g05680, Vradi01g07770, Vradi08g08820, Vradi07g23590, Vradi05g10280, Vradi0100s00570, Vradi08g05580,
Vradi09g09740, Vradi09g09730, Vradi05g13560, Vradi0222s00030, Vradi07g19880, Vradi10g03790, Vradi03g02340, Vradi0457s00010, Vradi01g09860, Vradi11g03180, Vradi02g05660, Vradi0170s00110, Vradi07g19570, Vradi08g00270, Vradi07g30110, Vradi02g08880, Vradi0443s00100, Vradi10g09220, Vradi08g01070, Vradi0428s00030, Vradi08g19170, Vradi06g05170, Vradi11g04710, Vradi07g22730, Vradi07g29800,
Vradi02g02170, Vradi10g03710, Vradi05g12280, Vradi10g09530, Vradi05g07450, Vradi05g06580, Vradi04g00620, Vradi0146s00160, Vradi07g03050, Vradi02g13330, Vradi08g06630, Vradi03g00410, Vradi07g09340, Vradi03g04750, Vradi02g10910, Vradi10g04460, Vradi0171s00250, Vradi05g00430, Vradi07g06290, Vradi03g06890, Vradi11g00320, Vradi03g01230, Vradi05g10650, Vradi05g06550, Vradi07g05090,
Vradi05g04150, Vradi08g17130, Vradi08g02470, Vradi03g01850, Vradi07g20990, Vradi07g14140, Vradi08g08780, Vradi10g13520, Vradi04g05170, Vradi02g02950, Vradi09g04080, Vradi07g24710, Vradi09g08860, Vradi07g15380, Vradi01g14400, Vradi06g11120, Vradi0289s00070, Vradi07g06030, Vradi09g02810, Vradi02g10220, Vradi07g07500, Vradi01g13390, Vradi03g07960, Vradi05g14050, Vradi06g09110,
Vradi11g05340, Vradi05g10340, Vradi0153s00210, Vradi07g10680, Vradi04g03410, Vradi08g16780, Vradi06g07680, Vradi0180s00030, Vradi07g02050, Vradi0223s00150, Vradi05g17390, Vradi08g18480, Vradi08g05150, Vradi02g00580, Vradi07g05220, Vradi03g02400, Vradi05g08370, Vradi09g00860, Vradi11g05910, Vradi11g13140, Vradi05g09450, Vradi0382s00030, Vradi05g12660, Vradi1137s00010, Vradi0070s00280,
Vradi05g14400, Vradi06g05690, Vradi08g08060, Vradi08g01660, Vradi11g09220, Vradi10g13500, Vradi0154s00240, Vradi11g00980, Vradi04g02490, Vradi07g12340, Vradi06g00230, Vradi11g07920, Vradi0629s00010, Vradi03g07830, Vradi0086s00700, Vradi0180s00080, Vradi11g12620, Vradi01g10390, Vradi06g06160, Vradi0073s00380, Vradi0338s00070, Vradi0070s00380, Vradi0073s00350, Vradi05g16040, Vradi10g03170,
Vradi08g20680, Vradi05g12390, Vradi0184s00270, Vradi06g14270, Vradi06g14130, Vradi08g05450, Vradi0228s00220, Vradi07g13620, Vradi04g04140, Vradi0332s00260, Vradi05g07590, Vradi08g07360, Vradi0007s01280, Vradi10g13530, Vradi0083s01110, Vradi1859s00010, Vradi08g05440, Vradi0190s00170, Vradi10g11790, Vradi07g23210, Vradi05g09500, Vradi07g25330, Vradi02g07400, Vradi09g01600, Vradi10g12080,
Vradi09g02090, Vradi02g13360, Vradi11g11290, Vradi04g01640, Vradi05g06180, Vradi08g10760, Vradi09g00360, Vradi11g11920, Vradi07g06980, Vradi07g28030, Vradi06g11950, Vradi0327s00050, Vradi07g12600, Vradi03g04860, Vradi06g16720, Vradi08g03610, Vradi11g08720, Vradi08g00750, Vradi04g10520, Vradi02g13300, Vradi06g12120, Vradi03g05860, Vradi02g11420, Vradi08g01680, Vradi06g01120,
Vradi07g09880, Vradi06g10680, Vradi0048s00890, Vradi03g05310, Vradi04g08580, Vradi08g18680, Vradi0083s00690, Vradi07g08200, Vradi10g06930, Vradi07g22760, Vradi0147s00190, Vradi06g15040, Vradi11g08590, Vradi03g04140, Vradi01g05820, Vradi08g21660, Vradi07g22860, Vradi11g09840, Vradi07g30360, Vradi11g07830, Vradi10g13050, Vradi07g09920, Vradi07g17870, Vradi05g04450, Vradi08g10530,
Vradi07g00910, Vradi08g13770, Vradi07g09010, Vradi0086s00320, Vradi0309s00050, Vradi0264s00050, Vradi0161s00260, Vradi08g18230, Vradi0427s00030, Vradi04g10130, Vradi07g30780, Vradi08g12170, Vradi11g07720, Vradi01g10050, Vradi08g06220, Vradi02g06310, Vradi11g05350, Vradi0111s00260, Vradi06g05190, Vradi04g05450, Vradi08g10480, Vradi06g08650, Vradi07g16740, Vradi07g04730, Vradi08g18000,
Vradi0383s00020, Vradi0398s00050, Vradi07g22650, Vradi07g21040, Vradi03g01340, Vradi01g08380, Vradi05g01380, Vradi03g08510, Vradi0091s00220, Vradi08g23010, Vradi05g16570, Vradi0160s00060, Vradi07g27840, Vradi10g04370, Vradi08g11090, Vradi11g10370, Vradi04g01650, Vradi07g03090, Vradi07g18380, Vradi03g02230, Vradi05g15500, Vradi08g22160, Vradi05g19960, Vradi02g10230, Vradi02g05350,
Vradi09g07320, Vradi03g00380, Vradi01g11730, Vradi0394s00040, Vradi08g07730, Vradi01g10990, Vradi0246s00020, Vradi06g11820, Vradi04g02080, Vradi05g16190, Vradi11g05730, Vradi11g06930, Vradi03g02970, Vradi08g06300, Vradi09g08540, Vradi10g00830, Vradi0007s00710, Vradi07g11780, Vradi04g11470, Vradi08g02100, Vradi04g04570, Vradi06g13450, Vradi10g02030, Vradi0133s00230, Vradi01g09000,
Vradi05g16100, Vradi05g09140, Vradi0070s00250, Vradi03g04990, Vradi04g07480, Vradi04g07330, Vradi0169s00050, Vradi06g13480, Vradi0393s00130, Vradi03g04470, Vradi04g04890, Vradi06g04630, Vradi05g01660, Vradi10g06340, Vradi07g10750, Vradi11g08280, Vradi02g06570, Vradi07g23890, Vradi05g14300, Vradi07g17640, Vradi11g00150, Vradi03g04520, Vradi10g13240, Vradi06g04090, Vradi06g07870,
Vradi08g14370, Vradi05g01030, Vradi05g16520, Vradi0133s00110, Vradi02g03730, Vradi07g00310, Vradi0403s00060, Vradi11g12950, Vradi06g08600, Vradi01g12460, Vradi10g00250, Vradi0356s00010, Vradi0023s00890, Vradi07g24070, Vradi0043s00350, Vradi0178s00050, Vradi07g23230, Vradi05g19380, Vradi11g03520, Vradi05g05920, Vradi04g07640, Vradi09g00550, Vradi06g06840, Vradi05g02710, Vradi10g10140,
Vradi05g19780, Vradi05g07350, Vradi10g11620, Vradi08g17730, Vradi10g01590, Vradi0129s00110, Vradi09g06790, Vradi09g07830, Vradi07g04400, Vradi10g02680, Vradi06g10350, Vradi02g11490, Vradi02g13150, Vradi11g02300, Vradi0214s00210, Vradi11g01020, Vradi09g02430, Vradi0007s00200, Vradi10g01670, Vradi04g09860, Vradi05g03220, Vradi05g18240, Vradi11g01170, Vradi03g00120, Vradi02g05630,
Vradi11g09920, Vradi06g00440, Vradi06g06080, Vradi05g15560, Vradi07g10490, Vradi0083s00290, Vradi06g08410, Vradi09g03780, Vradi02g11520, Vradi11g02720, Vradi02g08720, Vradi0276s00020, Vradi09g05930, Vradi07g25610, Vradi06g04160, Vradi10g05000, Vradi11g01710, Vradi07g21500, Vradi0293s00120, Vradi06g07100, Vradi05g12450, Vradi03g06320, Vradi02g06470, Vradi01g05380, Vradi0585s00010,
Vradi07g06410, Vradi0167s00240, Vradi05g03140, Vradi05g08360, Vradi08g13000, Vradi10g05730, Vradi0246s00350, Vradi0513s00010, Vradi0271s00030, Vradi06g04530, Vradi01g05750, Vradi0456s00020, Vradi07g25150, Vradi11g01180, Vradi01g14510, Vradi07g11870, Vradi06g15120, Vradi07g27140, Vradi02g06450, Vradi0086s00180, Vradi0729s00010, Vradi01g04460, Vradi01g08850, Vradi0271s00020, Vradi09g07010,
Vradi07g26130, Vradi07g02120, Vradi0253s00100, Vradi05g03370, Vradi11g04580, Vradi08g09670, Vradi06g01980, Vradi0384s00010, Vradi0372s00010, Vradi08g04850, Vradi02g10180, Vradi05g13800, Vradi08g03690, Vradi08g10350, Vradi0048s00680, Vradi08g04690, Vradi08g10860, Vradi08g22240, Vradi01g09830, Vradi10g10780, Vradi0180s00180, Vradi0275s00010, Vradi06g09640, Vradi0264s00200, Vradi0304s00100,
Vradi07g05130, Vradi10g10130, Vradi10g09710, Vradi05g04970, Vradi09g06920, Vradi07g13490, Vradi08g22470, Vradi06g09660, Vradi06g13580, Vradi04g04490, Vradi04g06450, Vradi06g03450, Vradi05g02160, Vradi03g09990, Vradi07g20560, Vradi06g10160, Vradi08g01400, Vradi07g10450, Vradi04g04970, Vradi07g24540, Vradi01g12380, Vradi05g07990, Vradi02g07260, Vradi0996s00010, Vradi07g05410,
Vradi10g06990, Vradi0083s00810, Vradi03g01940, Vradi0158s00570, Vradi0230s00080, Vradi06g12240, Vradi05g17940, Vradi0270s00020, Vradi09g07690, Vradi0007s00770, Vradi0158s00050, Vradi10g01390, Vradi0007s01780, Vradi05g10600, Vradi0279s00020, Vradi01g07240, Vradi07g01690, Vradi03g06110, Vradi07g11680, Vradi07g00870, Vradi08g09380, Vradi07g05830, Vradi11g09420, Vradi05g14850, Vradi08g18020,
Vradi01g01520, Vradi07g14750, Vradi10g08460, Vradi10g13470, Vradi11g04010, Vradi06g10200, Vradi06g09920, Vradi01g01990, Vradi07g11050, Vradi08g00480, Vradi01g11090, Vradi09g03790, Vradi01g02240, Vradi04g03990, Vradi11g09440, Vradi07g10060, Vradi0134s00220, Vradi08g05280, Vradi01g14580, Vradi02g10760, Vradi07g31450, Vradi07g26080, Vradi09g07140, Vradi0043s00840, Vradi0122s00380,
Vradi01g11150, Vradi05g12760, Vradi06g05710, Vradi11g04670, Vradi07g07970, Vradi07g15150, Vradi05g17580, Vradi05g07370, Vradi08g20080, Vradi04g04320, Vradi05g11180, Vradi02g01010, Vradi08g00220, Vradi04g03400, Vradi08g13460, Vradi01g03540, Vradi04g00300, Vradi0285s00080, Vradi06g16570, Vradi0083s00400, Vradi09g02770, Vradi0351s00080, Vradi04g05950, Vradi01g12140, Vradi04g05110,
Vradi02g01920, Vradi05g06160, Vradi05g17190, Vradi10g09420, Vradi02g13460, Vradi08g12680, Vradi01g12570, Vradi08g09050, Vradi03g01950, Vradi0100s00540, Vradi06g01860, Vradi0315s00090, Vradi0871s00020, Vradi07g31300, Vradi06g12640, Vradi05g15800, Vradi11g09490, Vradi0179s00230, Vradi08g09510, Vradi0043s00060, Vradi11g12630, Vradi11g09330, Vradi05g13010, Vradi07g26070, Vradi02g00480,
Vradi08g05100, Vradi09g03560, Vradi06g10400, Vradi0373s00100, Vradi05g09740, Vradi01g03680, Vradi05g10610, Vradi04g01360, Vradi10g11030, Vradi08g03170, Vradi0246s00130, Vradi11g04390, Vradi01g08790, Vradi04g04900, Vradi01g00040, Vradi03g04620, Vradi05g10870, Vradi09g06590, Vradi01g08660, Vradi0160s00340, Vradi01g12480, Vradi04g11540, Vradi02g10890, Vradi10g05560, Vradi0023s00980,
Vradi02g00840, Vradi02g05250, Vradi11g09290, Vradi08g22430, Vradi06g05130, Vradi07g30090, Vradi02g13940, Vradi07g31030, Vradi07g01820, Vradi05g05760, Vradi05g07850, Vradi0261s00040, Vradi09g03750, Vradi01g13210, Vradi07g10020, Vradi07g27220, Vradi04g11010, Vradi0262s00010, Vradi0283s00050, Vradi0349s00040, Vradi02g11470, Vradi02g00220, Vradi06g10060, Vradi0133s00300, Vradi01g11840,
Vradi07g21490, Vradi0207s00070, Vradi0190s00180, Vradi06g15780, Vradi05g11410, Vradi05g21030, Vradi04g06540, Vradi03g06810, Vradi09g04070, Vradi08g21180, Vradi08g12620, Vradi0363s00100, Vradi11g02240, Vradi07g01190, Vradi01g11940, Vradi0319s00060, Vradi09g09860, Vradi08g07100, Vradi05g12210, Vradi08g01690, Vradi06g09560, Vradi02g10540, Vradi06g07550, Vradi02g00670, Vradi07g25260,
Vradi08g19550, Vradi01g06110, Vradi03g01020, Vradi01g11160, Vradi03g02300, Vradi07g02340, Vradi11g03860, Vradi07g11070, Vradi10g13200, Vradi08g18180, Vradi0381s00020, Vradi04g01610, Vradi10g03920, Vradi01g12400, Vradi05g14620, Vradi07g27000, Vradi08g11170, Vradi05g04660, Vradi07g00950, Vradi0307s00040, Vradi01g07890, Vradi07g07440, Vradi07g29250, Vradi08g17520, Vradi03g04880,
Vradi0297s00060, Vradi03g07540, Vradi08g08070, Vradi07g09850, Vradi05g22680, Vradi05g09620, Vradi06g13730, Vradi08g13340, Vradi02g04390, Vradi08g04450, Vradi05g03970, Vradi1738s00010, Vradi06g15030, Vradi06g11410, Vradi05g19430, Vradi02g13650, Vradi08g17090, Vradi0111s00360, Vradi05g09420, Vradi08g04250, Vradi0051s00540, Vradi05g13070, Vradi0319s00100, Vradi11g05460, Vradi10g10920,
Vradi06g00300, Vradi07g25460, Vradi10g06540, Vradi01g03420, Vradi06g15650, Vradi02g01510, Vradi0374s00130, Vradi11g01880, Vradi04g03210, Vradi05g10050, Vradi04g06560, Vradi02g06390, Vradi04g00290, Vradi0160s00310, Vradi06g16610, Vradi0083s00520, Vradi01g12500, Vradi0133s00080, Vradi01g12060, Vradi0267s00080, Vradi02g02980, Vradi02g14440, Vradi08g08370, Vradi06g15970, Vradi01g09890,
Vradi07g19220, Vradi07g19260, Vradi0161s00280, Vradi05g00010, Vradi0179s00260, Vradi07g23160, Vradi08g22660, Vradi0153s00540, Vradi01g07700, Vradi06g10340, Vradi08g09730, Vradi07g19990, Vradi10g04890, Vradi05g22540, Vradi11g01420, Vradi02g04870, Vradi05g02140, Vradi11g11000, Vradi08g18430, Vradi07g13690, Vradi0146s00210, Vradi10g01380, Vradi0201s00060, Vradi05g08350, Vradi10g12400,
Vradi09g08300, Vradi03g10080, Vradi07g06960, Vradi11g02600, Vradi0246s00070, Vradi0234s00290, Vradi06g14790, Vradi10g13090, Vradi10g10470, Vradi06g13270, Vradi0294s00060, Vradi08g07030, Vradi06g03220, Vradi08g11920, Vradi07g08600, Vradi08g03750, Vradi08g02520, Vradi11g11830, Vradi04g01700, Vradi0133s00130, Vradi0426s00030, Vradi01g01030, Vradi0284s00070, Vradi0083s00950, Vradi10g10270,
Vradi02g05720, Vradi07g31200, Vradi0450s00080, Vradi0261s00050, Vradi11g09090, Vradi07g08910, Vradi02g10970, Vradi08g07370, Vradi04g04910, Vradi08g05400, Vradi05g11690, Vradi05g03720, Vradi07g31080, Vradi07g07470, Vradi05g12960, Vradi08g12860, Vradi0155s00050, Vradi0007s00690, Vradi10g10460, Vradi07g25750, Vradi08g10490, Vradi08g05080, Vradi08g20480, Vradi07g14540, Vradi0108s00180,
Vradi04g08010, Vradi06g10510, Vradi10g00020, Vradi07g18950, Vradi01g03020, Vradi08g07310, Vradi02g07520, Vradi09g09320, Vradi11g06250, Vradi07g07790, Vradi04g02140, Vradi05g03040, Vradi01g09090, Vradi07g00340, Vradi0270s00100, Vradi11g04870, Vradi03g01330, Vradi0222s00020, Vradi07g15570, Vradi08g08200, Vradi05g04500, Vradi06g07690, Vradi11g03790, Vradi08g04790, Vradi0206s00130,
Vradi08g06170, Vradi0246s00060, Vradi0183s00160, Vradi10g07880, Vradi05g14640, Vradi08g12360, Vradi07g19190, Vradi05g06380, Vradi02g08600, Vradi11g02770, Vradi08g21360, Vradi0450s00070, Vradi08g13720, Vradi07g24610, Vradi0234s00280, Vradi0137s00260, Vradi01g13640, Vradi0319s00050, Vradi07g09380, Vradi05g02680, Vradi06g02650, Vradi03g04940, Vradi02g06780, Vradi02g00520, Vradi09g09580,
Vradi03g05870, Vradi08g12740, Vradi11g09510, Vradi07g06520, Vradi09g04230, Vradi04g00810, Vradi07g20120, Vradi0154s00340, Vradi05g17510, Vradi05g10830, Vradi0401s00070, Vradi0043s00260, Vradi01g06900, Vradi10g02040, Vradi0187s00050, Vradi09g07980, Vradi11g00110, Vradi08g19570, Vradi03g01080, Vradi02g06520, Vradi01g07970, Vradi08g18150, Vradi09g00200, Vradi05g11800, Vradi05g07970,
Vradi01g00160, Vradi08g00100, Vradi04g00760, Vradi10g00730, Vradi08g06790, Vradi08g21230, Vradi0007s01840, Vradi0283s00080, Vradi04g04920, Vradi11g11810, Vradi11g05230, Vradi04g08490, Vradi11g02060, Vradi06g03840, Vradi09g05210, Vradi0100s00240, Vradi08g02950, Vradi05g07440, Vradi06g07450, Vradi05g21480, Vradi07g17720, Vradi05g14810, Vradi0238s00010, Vradi07g10710, Vradi11g07400,
Vradi0246s00120, Vradi07g20570, Vradi09g09240, Vradi0190s00350, Vradi02g01720, Vradi10g11510, Vradi0165s00150, Vradi02g01760, Vradi10g12140, Vradi09g03320, Vradi0289s00040, Vradi0251s00050, Vradi11g04700, Vradi05g04560, Vradi01g03090, Vradi10g11020, Vradi07g29350, Vradi07g07700, Vradi06g15370, Vradi08g11910, Vradi01g05830, Vradi01g14190, Vradi06g10280, Vradi08g10140, Vradi04g11430,
Vradi09g01370, Vradi06g10330, Vradi0083s00010, Vradi10g00610, Vradi08g13540, Vradi11g00820, Vradi0234s00090, Vradi07g01280, Vradi01g00200, Vradi11g08190, Vradi01g12610, Vradi05g16710, Vradi05g23490, Vradi01g12340, Vradi06g04320, Vradi05g13250, Vradi11g02050, Vradi02g00930, Vradi07g06470, Vradi06g06520, Vradi0070s00450, Vradi09g08480, Vradi08g18250, Vradi08g23040, Vradi08g00250,
Vradi0319s00040, Vradi0007s00840, Vradi06g16850, Vradi02g02520, Vradi04g03880, Vradi08g09490, Vradi09g01970, Vradi10g01820, Vradi0073s00390, Vradi0239s00050, Vradi06g15930, Vradi03g04240, Vradi07g01440, Vradi0023s00070, Vradi04g03070, Vradi07g05310, Vradi08g09210, Vradi07g01120, Vradi09g04280, Vradi08g12890, Vradi06g13810, Vradi11g01200, Vradi05g11740, Vradi0308s00050, Vradi08g21400,
Vradi02g01080, Vradi09g08020, Vradi06g09570, Vradi07g07540, Vradi07g10940, Vradi08g06550, Vradi08g23330, Vradi10g06170, Vradi04g02740, Vradi06g13640, Vradi08g16650, Vradi0452s00020, Vradi07g23790, Vradi10g02950, Vradi11g03710, Vradi07g06190, Vradi05g14660, Vradi0023s01010, Vradi09g06840, Vradi09g06310, Vradi11g04800, Vradi01g06280, Vradi07g03920, Vradi09g02850, Vradi01g13740,
Vradi08g14020, Vradi06g05230, Vradi10g11450, Vradi11g03020, Vradi03g07950, Vradi07g05520, Vradi05g17890, Vradi0386s00030, Vradi07g01710, Vradi11g08260, Vradi04g11560, Vradi07g04300, Vradi08g06950, Vradi03g09630, Vradi05g10570, Vradi08g20990, Vradi01g08910, Vradi04g09020, Vradi0122s00100, Vradi09g06020, Vradi08g12000, Vradi05g08750, Vradi0195s00130, Vradi02g13240, Vradi07g23460,
Vradi0393s00100, Vradi02g09830, Vradi08g15260, Vradi05g14470, Vradi0246s00360, Vradi02g09990, Vradi03g05070, Vradi01g04580, Vradi0171s00100, Vradi06g15880, Vradi06g11000, Vradi0359s00020, Vradi06g04230, Vradi09g06890, Vradi05g09570, Vradi07g22170, Vradi05g12670, Vradi05g11700, Vradi02g05900, Vradi0410s00040, Vradi0158s00380, Vradi08g10930, Vradi05g10520, Vradi11g02210, Vradi08g03400,
Vradi0413s00010, Vradi08g15100, Vradi08g02390, Vradi07g26440, Vradi05g15530, Vradi05g16120, Vradi05g11250, Vradi07g23490, Vradi0158s00250, Vradi06g07760, Vradi02g02680, Vradi0332s00190, Vradi10g02900, Vradi0553s00040, Vradi11g03500, Vradi0350s00040, Vradi0417s00010, Vradi10g06360, Vradi07g25140, Vradi0043s00230, Vradi04g04620, Vradi07g12170, Vradi11g02920, Vradi07g30770, Vradi08g01030,
Vradi01g04590, Vradi08g02340, Vradi0294s00080, Vradi11g13420, Vradi07g17000, Vradi06g05200, Vradi10g06280, Vradi0337s00110, Vradi10g03910, Vradi07g27130, Vradi01g00720, Vradi08g06750, Vradi10g00200, Vradi10g01240, Vradi0222s00150, Vradi07g21730, Vradi10g03260, Vradi07g24560, Vradi08g17870, Vradi07g10120, Vradi08g11320, Vradi09g04980, Vradi0410s00020, Vradi08g07880, Vradi03g08860,
Vradi01g06580, Vradi05g11090, Vradi07g08960, Vradi10g05500, Vradi03g06150, Vradi07g26410, Vradi09g02590, Vradi0450s00030, Vradi11g02390, Vradi11g13280, Vradi05g20040, Vradi08g10500, Vradi09g01620, Vradi08g00950, Vradi02g00290, Vradi05g02990, Vradi01g10580, Vradi0086s00270, Vradi05g15190, Vradi05g00360, Vradi10g02090, Vradi0387s00100, Vradi01g00120, Vradi02g13370, Vradi08g08560,
Vradi03g08750, Vradi05g06430, Vradi08g14470, Vradi0048s00430, Vradi04g01980, Vradi05g16600, Vradi08g10090, Vradi03g01280, Vradi07g31440, Vradi04g10650, Vradi07g29090, Vradi06g10370, Vradi0386s00050, Vradi02g10830, Vradi0083s01260, Vradi08g17250, Vradi09g08420, Vradi07g01030, Vradi05g21300, Vradi09g07550, Vradi08g03030, Vradi07g03640, Vradi0198s00220, Vradi0048s00800, Vradi05g09220,
Vradi10g12810, Vradi01g12130, Vradi07g24100, Vradi01g14700, Vradi0149s00080, Vradi07g23540, Vradi09g04580, Vradi0122s00350, Vradi08g19900, Vradi0133s00380, Vradi07g19830, Vradi09g00280, Vradi0268s00060, Vradi01g03150, Vradi0517s00010, Vradi04g03530, Vradi06g10780, Vradi11g07130, Vradi0171s00290, Vradi0048s00030, Vradi05g11660, Vradi0234s00220, Vradi07g16960, Vradi0216s00040, Vradi03g01790,
Vradi07g11270, Vradi07g05920, Vradi08g17460, Vradi07g13440, Vradi02g13620

Regulon: Vradi08g21390 targets
